Organism: Mus musculus
Source: Rat Genome Database disease ontology annotations
Evidence codes: ISO sequence orthology

Genes annotated directly (1):
- Atic (5-aminoimidazole-4-carboxamide ribonucleotide formyltransferase/IMP cyclohydrolase): ISO from OMIM; ISO from CTD PMID:15114530; ISO from ClinVar PMID:25741868

Disease: AICAR Transformylase Inosine Monophosphate Cyclohydrolase Deficiency
Identifier: DOID:9005133
Synonyms: AICA-RIBOSIDURIA; AICA-ribosiduria due to ATIC deficiency; AICA ribosuria due to ATIC deficiency; AICAR transformylase/IMP cyclohydrolase deficiency; ATIC deficiency
Parent terms: is a intellectual disability; is a epilepsy; is a Congenital Abnormalities
